Organism: Homo sapiens

Predicted complexes listed under this subunit:
[this subunit], HSPB9 [hu.MAP3]
[this subunit], TRMT2B [hu.MAP3]
[this subunit], GRPEL2 [hu.MAP3]
[this subunit], RNASE13 [hu.MAP3]
MMUT, [this subunit], GRPEL2 [hu.MAP3]
[this subunit], PARS2, HSPB9 [hu.MAP3]
[this subunit], RNASE13, FMC1 [hu.MAP3]
[this subunit], FMC1, TMEM38A [hu.MAP3]
[this subunit], RNASE13, TRMT2B [hu.MAP3]
MCCD1, [this subunit], FMC1, HSPB9 [hu.MAP3]
[this subunit], RNASE13, TRMT2B, HSPB9 [hu.MAP3]
[this subunit], PPTC7, TRMT2B, FMC1, MOCS1 [hu.MAP2]
ALAS1, [this subunit], DUSP19, TRMT2B, MOCS1 [hu.MAP2]
[this subunit], RNASE13, ATPAF2, FMC1, SPG21 [hu.MAP3]
[this subunit], RNASE13, PARS2, TRMT2B, HSPB9 [hu.MAP3]

Subunit: OXLD1